Organism: Solanum lycopersicum
Source: MapMan bin assignment (MapMan store resource 539)

Genes assigned to this bin (2):
- LOC101259463 (mitochondrial inner membrane protein OXA1-like)
- Solyc08g082290

MapMan bin: Protein translocation > mitochondrion > inner mitochondrion membrane presequence-dependent insertion system > membrane insertase (Oxa1)
Identifier: 23.2.5.1
Parent bin: Protein translocation > mitochondrion > inner mitochondrion membrane presequence-dependent insertion system
